AGORA2 Citrobacter freundii FDAARGOS 61: Fatty acid synthesis (part 2 of 2)
Organism: Citrobacter freundii FDAARGOS 61
127 reactions and 11 genes.

63. 4-methyl-3-hydroxy-hexanoyl-ACP hydro-lyase, EC 4.2.1.59
   4-methyl-3-hydroxy-hexanoyl-ACP -> 4-methyl-trans-hex-2-enoyl-ACP + H2O  (cytosol)
   MetaNetX MNXR27635

64. 4-methyl-trans-hex-2-enoyl-ACPNAD+ oxidoreductase (A-specific), EC 1.3.1.9
   4-methyl-trans-hex-2-enoyl-ACP + H+ + NADH -> 4-methyl-hexanoyl-ACP + NAD+  (cytosol)
   Genes: Citrobacter_freundii_FDAARGOS_61__.RAST.CDS.3357
   MetaNetX MNXR27707

65. 4-methyl-hexanoyl-ACPmalonyl-[acyl-carrier-protein] C-acyltransferase (decarboxylating), EC 2.3.1.41
   4-methyl-hexanoyl-ACP + H+ + Malonyl-[acyl-carrier protein] -> 6-methyl-3-oxo-octanoyl-ACP + acyl carrier protein + CO2  (cytosol)
   Genes: Citrobacter_freundii_FDAARGOS_61__.RAST.CDS.4065 and Citrobacter_freundii_FDAARGOS_61__.RAST.CDS.4061
   MetaNetX MNXR47555

66. 6-methyl-3-oxo-octanoyl-ACPNADP+ oxidoreductase, EC 1.1.1.100
   6-methyl-3-oxo-octanoyl-ACP + H+ + NADPH <-> 6-methyl-3-hydroxy-octanoyl-ACP + NADP+  (cytosol)
   Genes: Citrobacter_freundii_FDAARGOS_61__.RAST.CDS.4063 or Citrobacter_freundii_FDAARGOS_61__.RAST.CDS.4606 or Citrobacter_freundii_FDAARGOS_61__.RAST.CDS.3732
   MetaNetX MNXR27638

67. 6-methyl-3-hydroxy-octanoyl-ACP hydro-lyase, EC 4.2.1.59
   6-methyl-3-hydroxy-octanoyl-ACP -> 6-methyl-trans-oct-2-enoyl-ACP + H2O  (cytosol)
   MetaNetX MNXR27639

68. 6-methyl-trans-oct-2-enoyl-ACPNAD+ oxidoreductase (A-specific), EC 1.3.1.9
   6-methyl-trans-oct-2-enoyl-ACP + H+ + NADH -> 6-methyl-octanoyl-ACP + NAD+  (cytosol)
   Genes: Citrobacter_freundii_FDAARGOS_61__.RAST.CDS.3357
   MetaNetX MNXR27708

69. 6-methyl-octanoyl-ACPmalonyl-[acyl-carrier-protein] C-acyltransferase (decarboxylating), EC 2.3.1.41
   6-methyl-octanoyl-ACP + H+ + Malonyl-[acyl-carrier protein] -> 8-methyl-3-oxo-decanoyl-ACP + acyl carrier protein + CO2  (cytosol)
   Genes: Citrobacter_freundii_FDAARGOS_61__.RAST.CDS.4065 and Citrobacter_freundii_FDAARGOS_61__.RAST.CDS.4061
   MetaNetX MNXR47556

70. 8-methyl-3-oxo-decanoyl-ACPNADP+ oxidoreductase, EC 1.1.1.100
   8-methyl-3-oxo-decanoyl-ACP + H+ + NADPH <-> 8-methyl-3-hydroxy-decanoyl-ACP + NADP+  (cytosol)
   Genes: Citrobacter_freundii_FDAARGOS_61__.RAST.CDS.4063 or Citrobacter_freundii_FDAARGOS_61__.RAST.CDS.3732 or Citrobacter_freundii_FDAARGOS_61__.RAST.CDS.4606
   MetaNetX MNXR27642

71. 8-methyl-3-hydroxy-decanoyl-ACP hydro-lyase, EC 4.2.1.59
   8-methyl-3-hydroxy-decanoyl-ACP -> 8-methyl-trans-dec-2-enoyl-ACP + H2O  (cytosol)
   MetaNetX MNXR27643

72. 8-methyl-trans-dec-2-enoyl-ACPNAD+ oxidoreductase (A-specific), EC 1.3.1.9
   8-methyl-trans-dec-2-enoyl-ACP + H+ + NADH -> 8-methyl-decanoyl-ACP + NAD+  (cytosol)
   Genes: Citrobacter_freundii_FDAARGOS_61__.RAST.CDS.3357
   MetaNetX MNXR27709

73. 8-methyl-decanoyl-ACPmalonyl-[acyl-carrier-protein] C-acyltransferase (decarboxylating), EC 2.3.1.41
   8-methyl-decanoyl-ACP + H+ + Malonyl-[acyl-carrier protein] -> 10-methyl-3-oxo-dodecanoyl-ACP + acyl carrier protein + CO2  (cytosol)
   Genes: Citrobacter_freundii_FDAARGOS_61__.RAST.CDS.4061 and Citrobacter_freundii_FDAARGOS_61__.RAST.CDS.4065
   MetaNetX MNXR47557

74. 10-methyl-3-oxo-dodecanoyl-ACPNADP+ oxidoreductase, EC 1.1.1.100
   10-methyl-3-oxo-dodecanoyl-ACP + H+ + NADPH <-> 10-methyl-3-hydroxy-dodecanoyl-ACP + NADP+  (cytosol)
   Genes: Citrobacter_freundii_FDAARGOS_61__.RAST.CDS.4063 or Citrobacter_freundii_FDAARGOS_61__.RAST.CDS.4606 or Citrobacter_freundii_FDAARGOS_61__.RAST.CDS.3732
   MetaNetX MNXR27646

75. 10-methyl-3-hydroxy-dodecanoyl-ACP hydro-lyase, EC 4.2.1.59
   10-methyl-3-hydroxy-dodecanoyl-ACP -> 10-methyl-trans-dodec-2-enoyl-ACP + H2O  (cytosol)
   MetaNetX MNXR27647

76. 10-methyl-trans-dodec-2-enoyl-ACPNAD+ oxidoreductase (A-specific), EC 1.3.1.9
   10-methyl-trans-dodec-2-enoyl-ACP + H+ + NADH -> 10-methyl-dodecanoyl-ACP + NAD+  (cytosol)
   Genes: Citrobacter_freundii_FDAARGOS_61__.RAST.CDS.3357
   MetaNetX MNXR27710

77. 4-methyl-pentanoyl-ACPmalonyl-[acyl-carrier-protein] C-acyltransferase (decarboxylating), EC 2.3.1.41
   4-methyl-pentanoyl-ACP + H+ + Malonyl-[acyl-carrier protein] -> 6-methyl-3-oxo-heptanoyl-ACP + acyl carrier protein + CO2  (cytosol)
   Genes: Citrobacter_freundii_FDAARGOS_61__.RAST.CDS.4061 and Citrobacter_freundii_FDAARGOS_61__.RAST.CDS.4065
   MetaNetX MNXR47569

78. 6-methyl-3-oxo-heptanoyl-ACPNADP+ oxidoreductase, EC 1.1.1.100
   6-methyl-3-oxo-heptanoyl-ACP + H+ + NADPH <-> 6-methyl-3-hydroxy-heptanoyl-ACP + NADP+  (cytosol)
   Genes: Citrobacter_freundii_FDAARGOS_61__.RAST.CDS.4606 or Citrobacter_freundii_FDAARGOS_61__.RAST.CDS.3732 or Citrobacter_freundii_FDAARGOS_61__.RAST.CDS.4063
   MetaNetX MNXR27688

79. 3-oxoacyl-[acyl-carrier-protein] synthase (n-C6:0), EC 2.3.1.41
   Butyryl-ACP (n-C4:0ACP) + H+ + Malonyl-[acyl-carrier protein] -> 3-Oxohexanoyl-[acyl-carrier protein] + acyl carrier protein + CO2  (cytosol)
   Genes: (Citrobacter_freundii_FDAARGOS_61__.RAST.CDS.4061 and Citrobacter_freundii_FDAARGOS_61__.RAST.CDS.4065) or Citrobacter_freundii_FDAARGOS_61__.RAST.CDS.2596
   MetaNetX MNXR81385

80. 3-oxoacyl-[acyl-carrier-protein] reductase (n-C6:0), EC 1.1.1.100
   3-Oxohexanoyl-[acyl-carrier protein] + H+ + NADPH <-> (R)-3-Hydroxyhexanoyl-[acyl-carrier protein] + NADP+  (cytosol)
   Genes: Citrobacter_freundii_FDAARGOS_61__.RAST.CDS.3732 or Citrobacter_freundii_FDAARGOS_61__.RAST.CDS.4606 or Citrobacter_freundii_FDAARGOS_61__.RAST.CDS.4063
   MetaNetX MNXR68190

81. 3-hydroxyacyl-[acyl-carrier-protein] dehydratase (n-C6:0), EC 4.2.1.59
   (R)-3-Hydroxyhexanoyl-[acyl-carrier protein] -> H2O + trans-Hex-2-enoyl-[acyl-carrier protein]  (cytosol)
   MetaNetX MNXR68177

82. enoyl-[acyl-carrier-protein] reductase (NADH) (n-C6:0), EC 1.3.1.9
   H+ + NADH + trans-Hex-2-enoyl-[acyl-carrier protein] -> Hexanoyl-ACP (n-C6:0ACP) + NAD+  (cytosol)
   Genes: Citrobacter_freundii_FDAARGOS_61__.RAST.CDS.3357
   MetaNetX MNXR68780

83. 3-oxoacyl-[acyl-carrier-protein] synthase (n-C8:0), EC 2.3.1.41
   H+ + Hexanoyl-ACP (n-C6:0ACP) + Malonyl-[acyl-carrier protein] -> 3-Oxooctanoyl-[acyl-carrier protein] + acyl carrier protein + CO2  (cytosol)
   Genes: (Citrobacter_freundii_FDAARGOS_61__.RAST.CDS.4061 and Citrobacter_freundii_FDAARGOS_61__.RAST.CDS.4065) or Citrobacter_freundii_FDAARGOS_61__.RAST.CDS.2596
   MetaNetX MNXR81386

84. 3-oxoacyl-[acyl-carrier-protein] reductase (n-C8:0), EC 1.1.1.100
   3-Oxooctanoyl-[acyl-carrier protein] + H+ + NADPH <-> (R)-3-Hydroxyoctanoyl-[acyl-carrier protein] + NADP+  (cytosol)
   Genes: Citrobacter_freundii_FDAARGOS_61__.RAST.CDS.3732 or Citrobacter_freundii_FDAARGOS_61__.RAST.CDS.4606 or Citrobacter_freundii_FDAARGOS_61__.RAST.CDS.4063
   MetaNetX MNXR68191

85. 3-hydroxyacyl-[acyl-carrier-protein] dehydratase (n-C8:0), EC 4.2.1.59
   (R)-3-Hydroxyoctanoyl-[acyl-carrier protein] -> H2O + trans-Oct-2-enoyl-[acyl-carrier protein]  (cytosol)
   MetaNetX MNXR68178

86. enoyl-[acyl-carrier-protein] reductase (NADH) (n-C8:0), EC 1.3.1.9
   H+ + NADH + trans-Oct-2-enoyl-[acyl-carrier protein] -> NAD+ + Octanoyl-ACP (n-C8:0ACP)  (cytosol)
   Genes: Citrobacter_freundii_FDAARGOS_61__.RAST.CDS.3357
   MetaNetX MNXR68782

87. 6-methyl-heptanoyl-ACPmalonyl-[acyl-carrier-protein] C-acyltransferase (decarboxylating), EC 2.3.1.41
   6-methyl-heptanoyl-ACP + H+ + Malonyl-[acyl-carrier protein] -> 8-methyl-3-oxo-nonanoyl-ACP + acyl carrier protein + CO2  (cytosol)
   Genes: Citrobacter_freundii_FDAARGOS_61__.RAST.CDS.4061 and Citrobacter_freundii_FDAARGOS_61__.RAST.CDS.4065
   MetaNetX MNXR47570

88. 8-methyl-3-oxo-nonanoyl-ACPNADP+ oxidoreductase, EC 1.1.1.100
   8-methyl-3-oxo-nonanoyl-ACP + H+ + NADPH <-> 8-methyl-3-hydroxy-nonanoyl-ACP + NADP+  (cytosol)
   Genes: Citrobacter_freundii_FDAARGOS_61__.RAST.CDS.4063 or Citrobacter_freundii_FDAARGOS_61__.RAST.CDS.3732 or Citrobacter_freundii_FDAARGOS_61__.RAST.CDS.4606
   MetaNetX MNXR27692

89. 8-methyl-nonanoyl-ACPmalonyl-[acyl-carrier-protein] C-acyltransferase (decarboxylating), EC 2.3.1.41
   8-methyl-nonanoyl-ACP + H+ + Malonyl-[acyl-carrier protein] -> 10-methyl-3-oxo-undecanoyl-ACP + acyl carrier protein + CO2  (cytosol)
   Genes: Citrobacter_freundii_FDAARGOS_61__.RAST.CDS.4065 and Citrobacter_freundii_FDAARGOS_61__.RAST.CDS.4061
   MetaNetX MNXR47571

90. 10-methyl-3-oxo-undecanoyl-ACPNADP+ oxidoreductase, EC 1.1.1.100
   10-methyl-3-oxo-undecanoyl-ACP + H+ + NADPH <-> 10-methyl-3-hydroxy-undecanoyl-ACP + NADP+  (cytosol)
   Genes: Citrobacter_freundii_FDAARGOS_61__.RAST.CDS.4606 or Citrobacter_freundii_FDAARGOS_61__.RAST.CDS.3732 or Citrobacter_freundii_FDAARGOS_61__.RAST.CDS.4063
   MetaNetX MNXR27696

91. beta-ketoacyl-ACP synthase, EC 2.3.1.41
   Acetyl-ACP + H+ + Malonyl-[acyl-carrier protein] -> acyl carrier protein + Acetoacetyl-ACP + CO2  (cytosol)
   Genes: (Citrobacter_freundii_FDAARGOS_61__.RAST.CDS.4065 and Citrobacter_freundii_FDAARGOS_61__.RAST.CDS.4061) or Citrobacter_freundii_FDAARGOS_61__.RAST.CDS.2596
   MetaNetX MNXR83172

92. 3-oxoacyl-[acyl-carrier-protein] reductase (n-C4:0), EC 1.1.1.100
   Acetoacetyl-ACP + H+ + NADPH <-> (3R)-3-Hydroxyacyl-[acyl-carrier protein] + NADP+  (cytosol)
   Genes: Citrobacter_freundii_FDAARGOS_61__.RAST.CDS.4063 or Citrobacter_freundii_FDAARGOS_61__.RAST.CDS.3732 or Citrobacter_freundii_FDAARGOS_61__.RAST.CDS.4606
   MetaNetX MNXR74285

93. 3-hydroxyacyl-[acyl-carrier-protein] dehydratase (n-C4:0), EC 4.2.1.59
   (3R)-3-Hydroxyacyl-[acyl-carrier protein] -> But-2-enoyl-[acyl-carrier protein] + H2O  (cytosol)
   MetaNetX MNXR71008

94. enoyl-[acyl-carrier-protein] reductase (NADH) (n-C4:0), EC 1.3.1.9
   But-2-enoyl-[acyl-carrier protein] + H+ + NADH -> Butyryl-ACP (n-C4:0ACP) + NAD+  (cytosol)
   Genes: Citrobacter_freundii_FDAARGOS_61__.RAST.CDS.3357

95. 12-methyl-trans-tridec-2-enoyl-ACPNAD+ oxidoreductase (A-specific), EC 1.3.1.9
   12-methyl-trans-tridec-2-enoyl-ACP + H+ + NADH -> 12-methyl-tridecanoyl-ACP + NAD+  (cytosol)
   Genes: Citrobacter_freundii_FDAARGOS_61__.RAST.CDS.3357
   MetaNetX MNXR27723

96. 14-methyl-trans-pentadec-2-enoyl-ACPNAD+ oxidoreductase (A-specific), EC 1.3.1.9
   14-methyl-trans-pentadec-2-enoyl-ACP + H+ + NADH -> 14-methyl-pentadecanoyl-ACP + NAD+  (cytosol)
   Genes: Citrobacter_freundii_FDAARGOS_61__.RAST.CDS.3357
   MetaNetX MNXR27724

97. 4-methyl-trans-pent-2-enoyl-ACPNAD+ oxidoreductase (A-specific), EC 1.3.1.9
   4-methyl-trans-pent-2-enoyl-ACP + H+ + NADH -> 4-methyl-pentanoyl-ACP + NAD+  (cytosol)
   Genes: Citrobacter_freundii_FDAARGOS_61__.RAST.CDS.3357
   MetaNetX MNXR27719

98. 6-methyl-trans-hept-2-enoyl-ACPNAD+ oxidoreductase (A-specific), EC 1.3.1.9
   6-methyl-trans-hept-2-enoyl-ACP + H+ + NADH -> 6-methyl-heptanoyl-ACP + NAD+  (cytosol)
   Genes: Citrobacter_freundii_FDAARGOS_61__.RAST.CDS.3357
   MetaNetX MNXR27720

99. 8-methyl-trans-non-2-enoyl-ACPNAD+ oxidoreductase (A-specific), EC 1.3.1.9
   8-methyl-trans-non-2-enoyl-ACP + H+ + NADH -> 8-methyl-nonanoyl-ACP + NAD+  (cytosol)
   Genes: Citrobacter_freundii_FDAARGOS_61__.RAST.CDS.3357
   MetaNetX MNXR27721

100. 3-hydroxyacyl-CoA dehydratase (3-hydroxyisobutyryl-CoA), EC 4.2.1.17
   2-Methylprop-2-enoyl-CoA + H2O -> (S)-3-Hydroxyisobutyryl-CoA  (cytosol)
   Genes: Citrobacter_freundii_FDAARGOS_61__.RAST.CDS.946 or Citrobacter_freundii_FDAARGOS_61__.RAST.CDS.2586
   MetaNetX MNXR32870

101. 2-Methylprop-2-enoyl-CoA (2-Methylbut-2-enoyl-CoA), EC 4.2.1.17
   2-methylcrotonoyl-CoA(4-) + H2O <-> (2S,3S)-3-hydroxy-2-methylbutanoyl-CoA(4-)  (cytosol)
   Genes: Citrobacter_freundii_FDAARGOS_61__.RAST.CDS.946 or Citrobacter_freundii_FDAARGOS_61__.RAST.CDS.2586
   MetaNetX MNXR1873

102. 3-hydroxyacyl-CoA dehydrogenase (2-Methylacetoacetyl-CoA), EC 1.1.1.35
   (2S,3S)-3-hydroxy-2-methylbutanoyl-CoA(4-) + NAD+ <-> 2-methylacetoacetyl-CoA(4-) + H+ + NADH  (cytosol)
   Genes: (Citrobacter_freundii_FDAARGOS_61__.RAST.CDS.946 or Citrobacter_freundii_FDAARGOS_61__.RAST.CDS.2586 or Citrobacter_freundii_FDAARGOS_61__.RAST.CDS.3542) and unknown gene
   MetaNetX MNXR2909

103. Fatty-Acid- Coenzyme A Ligase (Tetradecanoate), EC 6.2.1.3
   ATP + CoA + tetradecanoate (n-C14:0) -> AMP + Diphosphate + Tetradecanoyl-CoA (n-C14:0CoA)  (cytosol)
   Genes: Citrobacter_freundii_FDAARGOS_61__.RAST.CDS.3173

104. C160 Fatty Acid Activation, EC 6.2.1.3
   ATP + CoA + Hexadecanoate (n-C16:0) -> AMP + Palmitoyl-CoA (n-C16:0CoA) + Diphosphate  (cytosol)
   Genes: Citrobacter_freundii_FDAARGOS_61__.RAST.CDS.3173

105. Fatty-Acid- Coenzyme A Ligase (Hexadecenoate)
   ATP + CoA + Hexadecenoate (n-C16:1) <-> AMP + Hexadecenoyl-CoA (n-C16:1CoA) + Diphosphate  (cytosol)
   Genes: Citrobacter_freundii_FDAARGOS_61__.RAST.CDS.3173
   MetaNetX MNXR99156

106. C180 Fatty Acid Activation, EC 6.2.1.3
   ATP + CoA + octadecanoate (n-C18:0) -> AMP + Diphosphate + Stearoyl-CoA (n-C18:0CoA)  (cytosol)
   Genes: Citrobacter_freundii_FDAARGOS_61__.RAST.CDS.3173

107. C181 Fatty Acid Activation, EC 6.2.1.3
   ATP + CoA + octadecenoate (n-C18:1) -> AMP + Octadecenoyl-CoA (n-C18:1CoA) + Diphosphate  (cytosol)
   Genes: Citrobacter_freundii_FDAARGOS_61__.RAST.CDS.3173

108. fatty-acid--CoA ligase (ANTEISO15), EC 6.2.1.3
   ATP + CoA + Fatty acid (Anteiso-C15:0) <-> fa4coa,Anteiso-C15:0 CoA Anteisopentadecanoyl-CoA + AMP + Diphosphate  (cytosol)
   Genes: Citrobacter_freundii_FDAARGOS_61__.RAST.CDS.3173
   MetaNetX MNXR27602

109. fatty-acid--CoA ligase (ANTEISO17), EC 6.2.1.3
   ATP + CoA + Fatty acid (Anteiso-C17:0) <-> fa12coa,Anteiso-C17:0 CoA Anteisoheptadecanoyl-CoA + AMP + Diphosphate  (cytosol)
   Genes: Citrobacter_freundii_FDAARGOS_61__.RAST.CDS.3173
   MetaNetX MNXR27605

110. fatty-acid--CoA ligase (ISO14), EC 6.2.1.3
   ATP + CoA + Fatty acid (Iso-C14:0) <-> AMP + fa1coa,Iso-C14:0 CoA Isotetradecanoyl-CoA + Diphosphate  (cytosol)
   Genes: Citrobacter_freundii_FDAARGOS_61__.RAST.CDS.3173
   MetaNetX MNXR27601

111. fatty-acid--CoA ligase (ISO15), EC 6.2.1.3
   ATP + CoA + Fatty acid (Iso-C15:0) <-> AMP + fa3coa,Iso-C15:0 CoA Isopentadecanoyl-CoA + Diphosphate  (cytosol)
   Genes: Citrobacter_freundii_FDAARGOS_61__.RAST.CDS.3173
   MetaNetX MNXR27603

112. fatty-acid--CoA ligase (ISO16), EC 6.2.1.3
   ATP + CoA + Fatty acid (iso-C16:0) <-> AMP + fa6coa,Iso-C16:0 CoA Isohexadecanoyl-CoA + Diphosphate  (cytosol)
   Genes: Citrobacter_freundii_FDAARGOS_61__.RAST.CDS.3173
   MetaNetX MNXR27604

113. fatty-acid--CoA ligase (ISO17), EC 6.2.1.3
   ATP + CoA + Fatty acid (Iso-C17:0) <-> AMP + fa11coa, Iso-C17:0 CoA Isoheptadecanoyl-CoA + Diphosphate  (cytosol)
   Genes: Citrobacter_freundii_FDAARGOS_61__.RAST.CDS.3173
   MetaNetX MNXR27606

114. 3-hydroxyacyl-CoA dehydrogenase (acetoacetyl-CoA), EC 1.1.1.35
   Acetoacetyl-CoA + H+ + NADH <-> (S)-3-hydroxybutanoyl-CoA(4-) + NAD+  (cytosol)
   Genes: unknown gene and (Citrobacter_freundii_FDAARGOS_61__.RAST.CDS.3542 or Citrobacter_freundii_FDAARGOS_61__.RAST.CDS.2586 or Citrobacter_freundii_FDAARGOS_61__.RAST.CDS.946)
   MetaNetX MNXR2899

115. 3-hydroxyacyl-CoA dehydratase (3-hydroxybutanoyl-CoA), EC 4.2.1.17
   (S)-3-hydroxybutanoyl-CoA(4-) <-> crotonoyl-CoA(4-) + H2O  (cytosol)
   Genes: Citrobacter_freundii_FDAARGOS_61__.RAST.CDS.946 or Citrobacter_freundii_FDAARGOS_61__.RAST.CDS.2586
   MetaNetX MNXR1863

116. 3-hydroxyacyl-CoA dehydrogenase (3-oxohexanoyl-CoA), EC 1.1.1.35
   3-Oxohexanoyl-CoA + H+ + NADH <-> (S)-3-Hydroxyhexanoyl-CoA + NAD+  (cytosol)
   Genes: (Citrobacter_freundii_FDAARGOS_61__.RAST.CDS.3542 or Citrobacter_freundii_FDAARGOS_61__.RAST.CDS.2586 or Citrobacter_freundii_FDAARGOS_61__.RAST.CDS.946) and unknown gene
   MetaNetX MNXR2901

117. 3-hydroxyacyl-CoA dehydrogenase (3-oxooctanoyl-CoA), EC 1.1.1.35
   3-Oxooctanoyl-CoA + H+ + NADH <-> (S)-3-Hydroxyoctanoyl-CoA + NAD+  (cytosol)
   Genes: (Citrobacter_freundii_FDAARGOS_61__.RAST.CDS.2586 or Citrobacter_freundii_FDAARGOS_61__.RAST.CDS.946 or Citrobacter_freundii_FDAARGOS_61__.RAST.CDS.3542) and unknown gene
   MetaNetX MNXR2902

118. 3-hydroxyacyl-CoA dehydratase (3-hydroxyoctanoyl-CoA), EC 4.2.1.17
   (S)-3-Hydroxyoctanoyl-CoA <-> H2O + trans-Oct-2-enoyl-CoA  (cytosol)
   Genes: Citrobacter_freundii_FDAARGOS_61__.RAST.CDS.2586 or Citrobacter_freundii_FDAARGOS_61__.RAST.CDS.946
   MetaNetX MNXR1867

119. 3-hydroxyacyl-CoA dehydrogenase (3-oxodecanoyl-CoA), EC 1.1.1.35
   3-Oxodecanoyl-CoA + H+ + NADH <-> (S)-3-Hydroxydecanoyl-CoA + NAD+  (cytosol)
   Genes: unknown gene and (Citrobacter_freundii_FDAARGOS_61__.RAST.CDS.2586 or Citrobacter_freundii_FDAARGOS_61__.RAST.CDS.946 or Citrobacter_freundii_FDAARGOS_61__.RAST.CDS.3542)
   MetaNetX MNXR2903

120. 3-hydroxyacyl-CoA dehydratase (3-hydroxydecanoyl-CoA), EC 4.2.1.17
   (S)-3-Hydroxydecanoyl-CoA <-> trans-Dec-2-enoyl-CoA + H2O  (cytosol)
   Genes: Citrobacter_freundii_FDAARGOS_61__.RAST.CDS.946 or Citrobacter_freundii_FDAARGOS_61__.RAST.CDS.2586
   MetaNetX MNXR1868

121. 3-hydroxyacyl-CoA dehydrogenase (3-oxododecanoyl-CoA), EC 1.1.1.35
   3-Oxododecanoyl-CoA + H+ + NADH <-> (S)-3-Hydroxydodecanoyl-CoA + NAD+  (cytosol)
   Genes: (Citrobacter_freundii_FDAARGOS_61__.RAST.CDS.946 or Citrobacter_freundii_FDAARGOS_61__.RAST.CDS.2586 or Citrobacter_freundii_FDAARGOS_61__.RAST.CDS.3542) and unknown gene
   MetaNetX MNXR2904

122. 3-hydroxyacyl-CoA dehydratase (3-hydroxydodecanoyl-CoA), EC 4.2.1.17
   (S)-3-Hydroxydodecanoyl-CoA <-> trans-Dodec-2-enoyl-CoA + H2O  (cytosol)
   Genes: Citrobacter_freundii_FDAARGOS_61__.RAST.CDS.946 or Citrobacter_freundii_FDAARGOS_61__.RAST.CDS.2586
   MetaNetX MNXR1869

123. 3-hydroxyacyl-CoA dehydrogenase (3-oxotetradecanoyl-CoA), EC 1.1.1.35
   3-Oxotetradecanoyl-CoA + H+ + NADH <-> (S)-3-Hydroxytetradecanoyl-CoA + NAD+  (cytosol)
   Genes: unknown gene and (Citrobacter_freundii_FDAARGOS_61__.RAST.CDS.2586 or Citrobacter_freundii_FDAARGOS_61__.RAST.CDS.946 or Citrobacter_freundii_FDAARGOS_61__.RAST.CDS.3542)
   MetaNetX MNXR2905

124. 3-hydroxyacyl-CoA dehydratase (3-hydroxytetradecanoyl-CoA), EC 4.2.1.17
   (S)-3-Hydroxytetradecanoyl-CoA <-> H2O + trans-Tetradec-2-enoyl-CoA  (cytosol)
   Genes: Citrobacter_freundii_FDAARGOS_61__.RAST.CDS.946 or Citrobacter_freundii_FDAARGOS_61__.RAST.CDS.2586
   MetaNetX MNXR1870

125. 3-hydroxyacyl-CoA dehydrogenase (3-oxohexadecanoyl-CoA), EC 1.1.1.35
   3-oxopalmitoyl-CoA(4-) + H+ + NADH <-> (S)-3-Hydroxyhexadecanoyl-CoA + NAD+  (cytosol)
   Genes: (Citrobacter_freundii_FDAARGOS_61__.RAST.CDS.3542 or Citrobacter_freundii_FDAARGOS_61__.RAST.CDS.946 or Citrobacter_freundii_FDAARGOS_61__.RAST.CDS.2586) and unknown gene
   MetaNetX MNXR2906

126. 3-hydroxyacyl-CoA dehydratase (3-hydroxyhexadecanoyl-CoA), EC 4.2.1.17
   (S)-3-Hydroxyhexadecanoyl-CoA <-> H2O + trans-Hexadec-2-enoyl-CoA  (cytosol)
   Genes: Citrobacter_freundii_FDAARGOS_61__.RAST.CDS.946 or Citrobacter_freundii_FDAARGOS_61__.RAST.CDS.2586
   MetaNetX MNXR1871

127. 3-hydroxyadipyl-CoA dehydrogenase (NADH), EC 1.1.1.35
   (3S)-3-Hydroxyadipyl-CoA + NAD+ -> H+ + NADH + 3-Oxoadipyl-CoA  (cytosol)
   Genes: (Citrobacter_freundii_FDAARGOS_61__.RAST.CDS.946 or Citrobacter_freundii_FDAARGOS_61__.RAST.CDS.2586 or Citrobacter_freundii_FDAARGOS_61__.RAST.CDS.3542) and unknown gene
   MetaNetX MNXR60328